Agrobacterium radiobacter LMG 267
=================================

Carbohydrate-active enzymes of this genome, by CAZy family (locus or protein name [GenBank protein]).
Taxonomy ID: 362
Lineage: cellular organisms; Bacteria; Pseudomonadati; Pseudomonadota; Alphaproteobacteria; Hyphomicrobiales; Rhizobiaceae; Rhizobium/Agrobacterium group; Agrobacterium; Agrobacterium tumefaciens complex
Glycoside Hydrolases (GH) in 50 proteins; GlycosylTransferases (GT) in 48 proteins; Polysaccharide Lyases (PL) in 2 proteins; Carbohydrate Esterases (CE) in 4 proteins; Carbohydrate-Binding Modules (CBM) in 6 proteins

GH1 (2): G6L26_027570 [XHP90529.1]; G6L26_022390 [XHP89596.1]
GH2 (2): G6L26_005700 [XHP87725.1]; G6L26_012010 [XHP86127.1]
GH3 (2): G6L26_027585 [XHP90532.1]; G6L26_006550 (NagZ) [XHP87882.1]
GH4 (2): G6L26_023320 [XHP89767.1]; G6L26_023295 [XHP89762.1]
GH8 (1): G6L26_016725 [XHP88535.1]
GH10 (1): G6L26_010930 (UppI) [XHP85927.1]
GH13 (3): G6L26_019650 (AmyA) [XHP89089.1]; G6L26_010580 [XHP85865.1]; G6L26_001135 [XHP88161.1]
GH16 (2): G6L26_018065 [XHP88793.1]; G6L26_020340 [XHP89215.1]
GH19 (1): G6L26_002930 [XHP87209.1]
GH20 (1): G6L26_012115 [XHP86146.1]
GH23 (4): G6L26_003285 [XHP87275.1]; G6L26_009215 [XHP85606.1]; G6L26_015620 [XHP88325.1]; G6L26_009190 [XHP85601.1]
GH24 (1): G6L26_007250 [XHP88008.1]
GH25 (2): G6L26_014395 [XHP86573.1]; G6L26_009230 [XHP85609.1]
GH26 (1): G6L26_016750 [XHP88540.1]
GH28 (2): G6L26_015840 [XHP88369.1]; G6L26_022765 [XHP89668.1]
GH31 (1): G6L26_016625 [XHP88515.1]
GH32 (1): G6L26_002885 [XHP87202.1]
GH33 (1): G6L26_019145 [XHP88993.1]
GH51 (1): G6L26_015700 [XHP88341.1]
GH88 (1): G6L26_019245 [XHP89010.1]
GH102 (1): G6L26_013350 [XHP86382.1]
GH103 (4): G6L26_018925 [XHP88952.1]; G6L26_013745 [XHP86453.1]; G6L26_011555 [XHP86044.1]; G6L26_009235 [XHP85610.1]
GH105 (2): G6L26_022770 [XHP89669.1]; G6L26_015835 [XHP88368.1]
GH154 (2): G6L26_015720 [XHP88345.1]; G6L26_019265 [XHP89014.1]
GHnc (5): G6L26_018005 [XHP88783.1]; G6L26_011325 [XHP86000.1]; G6L26_001025 [XHP86849.1]; G6L26_027875 [XHP90747.1]; G6L26_026385 [XHP90171.1]
GT1 (2): G6L26_012095 [XHP86142.1]; G6L26_012085 [XHP86140.1]
GT2 (13): G6L26_010200 [XHP85795.1]; G6L26_016735 (BcsA) [XHP88537.1]; G6L26_010935 (UppH) [XHP88122.1]; G6L26_019935 [XHP89138.1]; G6L26_000565 [XHP86764.1]; G6L26_020325 [XHP89212.1]; G6L26_020365 [XHP89220.1]; G6L26_010940 (UppJ) [XHP85928.1]; G6L26_022945 [XHP89701.1]; G6L26_020330 [XHP89213.1]; G6L26_020355 [XHP89218.1]; G6L26_020320 [XHP89211.1]; G6L26_016760 [XHP88542.1]
GT4 (13): G6L26_010030 [XHP85765.1]; G6L26_018000 [XHP88782.1]; G6L26_010590 [XHP85866.1]; G6L26_018035 [XHP88788.1]; G6L26_012050 [XHP86134.1]; G6L26_022915 [XHP89695.1]; G6L26_018045 [XHP88790.1]; G6L26_016530 [XHP88500.1]; G6L26_001440 [XHP86927.1]; G6L26_017985 [XHP88780.1]; G6L26_004300 (UppD) [XHP87468.1]; G6L26_018040 [XHP88789.1]; G6L26_012090 [XHP86141.1]
GT5 (1): G6L26_020445 (GlgA) [XHP89234.1]
GT19 (1): G6L26_005060 (LpxB) [XHP87607.1]
GT21 (1): G6L26_007230 [XHP88095.1]
GT26 (1): G6L26_010950 (UppL) [XHP88123.1]
GT28 (1): G6L26_009125 (MurG) [XHP85589.1]
GT30 (1): G6L26_001630 (WaaA) [XHP86965.1]
GT32 (1): G6L26_002375 [XHP87102.1]
GT35 (1): G6L26_020460 [XHP89237.1]
GT41 (1): G6L26_019930 [XHP89137.1]
GT51 (5): G6L26_004825 [XHP87563.1]; G6L26_012740 (MtgA) [XHP86265.1]; G6L26_013805 [XHP86464.1]; G6L26_002815 [XHP87189.1]; G6L26_018480 (PbpC) [XHP88871.1]
GT84+GH189+GH94 (1): G6L26_012785 [XHP86274.1]
GT119 (1): G6L26_009130 (FtsW) [XHP85590.1]
GT121 (1): G6L26_000580 (UppY) [XHP86767.1]
GTnc (3): G6L26_001100 (fragment) [XHP86864.1]; G6L26_001770 [XHP86990.1]; G6L26_020335 [XHP89214.1]
PL15 (1): G6L26_024065 [XHP89907.1]
PL33 (1): G6L26_019230 [XHP89008.1]
CE4 (2): G6L26_011180 [XHP85972.1]; G6L26_010740 (PuuE) [XHP85894.1]
CE9 (1): G6L26_012175 (NagA) [XHP86158.1]
CE11 (1): G6L26_009080 (LpxC) [XHP85581.1]
CBM48+GH13 (2): G6L26_020455 (GlgB) [XHP89236.1]; G6L26_020435 (GlgX) [XHP89232.1]
CBM50 (4): G6L26_013485 (LysM) [XHP86407.1]; G6L26_003490 [XHP87315.1]; G6L26_006505 [XHP87873.1]; G6L26_018880 [XHP88944.1]